RNA processing > RNA surveillance > mRNA deadenylation-dependent decay
Secale cereale, MapMan bin assignment (PLAZA 5.0)

Identifier: 16.4.2
Parent bin: RNA processing > RNA surveillance
Child terms with annotated genes: RNA processing > RNA surveillance > mRNA deadenylation-dependent decay > mRNA deadenylation (16); RNA processing > RNA surveillance > mRNA deadenylation-dependent decay > mRNA decapping complex (7); RNA processing > RNA surveillance > mRNA deadenylation-dependent decay > exoribonuclease (XRN4) (3); RNA processing > RNA surveillance > mRNA deadenylation-dependent decay > XRN4-exoribonuclease cofactor (LARP1) (1); RNA processing > RNA surveillance > mRNA deadenylation-dependent decay > mRNA decay factor (PAT1) (3); RNA processing > RNA surveillance > mRNA deadenylation-dependent decay > mRNA helicase (DHH1/DDX6) (4); RNA processing > RNA surveillance > mRNA deadenylation-dependent decay > exoribonuclease (SOV) (1)

RNA processing > RNA surveillance > mRNA deadenylation-dependent decay > mRNA deadenylation (16):
- GWHGASIY001710
- GWHGASIY002789
- GWHGASIY002791
- GWHGASIY003965
- GWHGASIY003968
- GWHGASIY009249
- GWHGASIY010049
- GWHGASIY011637
- GWHGASIY012426
- GWHGASIY014211
- GWHGASIY014242
- GWHGASIY018084
- GWHGASIY023093
- GWHGASIY025603
- GWHGASIY027164
- GWHGASIY043635

RNA processing > RNA surveillance > mRNA deadenylation-dependent decay > mRNA decapping complex (7):
GWHGASIY008069, GWHGASIY012561, GWHGASIY019251, GWHGASIY020514, GWHGASIY025289, GWHGASIY033010, GWHGASIY037214

RNA processing > RNA surveillance > mRNA deadenylation-dependent decay > exoribonuclease (XRN4) (3):
- GWHGASIY028492
- GWHGASIY028871
- GWHGASIY013895

RNA processing > RNA surveillance > mRNA deadenylation-dependent decay > XRN4-exoribonuclease cofactor (LARP1) (1):
GWHGASIY014730

RNA processing > RNA surveillance > mRNA deadenylation-dependent decay > mRNA decay factor (PAT1) (3):
GWHGASIY004292, GWHGASIY027526, GWHGASIY016098

RNA processing > RNA surveillance > mRNA deadenylation-dependent decay > mRNA helicase (DHH1/DDX6) (4):
GWHGASIY002159, GWHGASIY009823, GWHGASIY010546, GWHGASIY032390

RNA processing > RNA surveillance > mRNA deadenylation-dependent decay > exoribonuclease (SOV) (1):
- GWHGASIY033350
